One subsystem of 1000568.3 (emmamglass/ProbioticsAndWomensHealth), a genome-scale metabolic model of Megasphaera lornae: 4 reactions and 4 genes.
The model file names no subsystems; reactions are grouped by the subsystem or pathway that their identifiers have in BiGG, VMH, KEGG or MetaCyc, so a group may be only a fragment of its pathway.
Identifiers like lagg:B0E33_10030 are KEGG genes, often of other species, which seem to stand in for this genome's matching genes.

1. Acylamide aminohydrolase, EC 3.5.1.4
   Benzamide + H2O => NH3 + Benzoate  (cytosol)
   Genes: lagg:B0E33_10030

2. vanillin:NAD oxidoreductase, EC 1.2.1.67
   Vanillin + H2O + NAD <=> Vanillate + NADH + 2 H+  (cytosol)
   Genes: pstg:E8M01_18255

3. Benzoyl phosphate phosphohydrolase, EC 3.6.1.7
   Benzoyl phosphate + H2O => Phosphate + H+ + Benzoate  (cytosol)
   Genes: sff:FOB90_01060

4. 4-Hydroxybenzoate Carboxy-Lyase (Phenol-Forming), EC 4.1.1.61
   4-Hydroxybenzoate + H+ => Phenol + CO2  (cytosol)
   Genes: din:Selin_2041

Genes: lagg:B0E33_10030, pstg:E8M01_18255, sff:FOB90_01060, din:Selin_2041

Subsystem: Aminobenzoate degradation